Organism: Croceibacterium mercuriale. Proteins placed by automatic annotation (unreviewed entries).

Sub-pathway: (S)-tetrahydrodipicolinate from L-aspartate
Step 1 of 4: aspartate kinase (EC 2.7.2.4). Genes: PK98_14380 (A0A0B2BU97)
  L-aspartate + ATP = 4-phospho-L-aspartate + ADP [RHEA:23776]
Step 2 of 4: aspartate-semialdehyde dehydrogenase (EC 1.2.1.11). Genes: asd (PK98_03780, A0A0B2C1E0)
  L-aspartate 4-semialdehyde + phosphate + NADP(+) = 4-phospho-L-aspartate + NADPH + H(+) [RHEA:24284]
Step 3 of 4: 4-hydroxy-tetrahydrodipicolinate synthase (EC 4.3.3.7). Genes: dapA (PK98_05780, A0A0B2BYY0)
  L-aspartate 4-semialdehyde + pyruvate = (2S,4S)-4-hydroxy-2,3,4,5-tetrahydrodipicolinate + H2O + H(+) [RHEA:34171]
Step 4 of 4: 4-hydroxy-tetrahydrodipicolinate reductase (EC 1.17.1.8). Genes: dapB (PK98_09950, A0A0B2BXI0)
  (S)-2,3,4,5-tetrahydrodipicolinate + NADP(+) + H2O = (2S,4S)-4-hydroxy-2,3,4,5-tetrahydrodipicolinate + NADPH + H(+) [RHEA:35331]
  (S)-2,3,4,5-tetrahydrodipicolinate + NAD(+) + H2O = (2S,4S)-4-hydroxy-2,3,4,5-tetrahydrodipicolinate + NADH + H(+) [RHEA:35323]

Sub-pathway: LL-2,6-diaminopimelate from (S)-tetrahydrodipicolinate (succinylase route)
Step 1 of 3: 2,3,4,5-tetrahydropyridine-2,6-dicarboxylate N-succinyltransferase (EC 2.3.1.117). Genes: dapD (PK98_01295, A0A0B2BUV1)
  (S)-2,3,4,5-tetrahydrodipicolinate + succinyl-CoA + H2O = (S)-2-succinylamino-6-oxoheptanedioate + CoA [RHEA:17325]
Step 3 of 3: succinyl-diaminopimelate desuccinylase (EC 3.5.1.18). Genes: dapE (PK98_09845, A0A0B2BYU8)
  N-succinyl-(2S,6S)-2,6-diaminopimelate + H2O = (2S,6S)-2,6-diaminopimelate + succinate [RHEA:22608]

Sub-pathway: DL-2,6-diaminopimelate from LL-2,6-diaminopimelate
Step 1 of 1: diaminopimelate epimerase (EC 5.1.1.7). Genes: dapF (PK98_02905, A0A0B2BVH3)
  (2S,6S)-2,6-diaminopimelate = meso-2,6-diaminopimelate [RHEA:15393]

Sub-pathway: L-lysine from DL-2,6-diaminopimelate
Step 1 of 1: diaminopimelate decarboxylase (EC 4.1.1.20). Genes: lysA (PK98_00995, A0A0B2BZ91)
  meso-2,6-diaminopimelate + H(+) = L-lysine + CO2 [RHEA:15101]

Pathway: L-lysine biosynthesis via DAP pathway (amino-acid biosynthesis) in Croceibacterium mercuriale.
